Pathway: Valine, leucine and isoleucine biosynthesis - Terribacillus sp. DMT04
KEGG pathway taid00290
Organism: Terribacillus sp. DMT04 (Prokaryotes > Bacteria > Bacilli > Terribacillus)
The steps and any description are KEGG's general ones. This genome's genes are matched to them by orthology.
Class: Metabolism > Amino acid metabolism

Valine/isoleucine biosynthesis, pyruvate => valine / 2-oxobutanoate => isoleucine (module M00019, complete in this genome)
(1) Pyruvate => (S)-2-Acetolactate. (S)-2-Acetolactate + CO2 <=> 2 Pyruvate (R00226, EC 2.2.1.6). Catalysed by acetolactate synthase I/II/III large subunit: ilvB (KS242_07060), KS242_12910; acetolactate synthase I/III small subunit: ilvN (KS242_07055).
(2) (S)-2-Acetolactate <=> 3-Hydroxy-3-methyl-2-oxobutanoic acid (R05071, EC 1.1.1.86). Catalysed by ketol-acid reductoisomerase: ilvC (KS242_07050).
(3) 3-Hydroxy-3-methyl-2-oxobutanoic acid <=> (R)-2,3-Dihydroxy-3-methylbutanoate. (R)-2,3-Dihydroxy-3-methylbutanoate + NADP+ <=> 3-Hydroxy-3-methyl-2-oxobutanoic acid + NADPH + H+ (R04440, EC 1.1.1.86). Catalysed by ketol-acid reductoisomerase: ilvC.
* Alternative to steps 2-3: (S)-2-Acetolactate => (R)-2,3-Dihydroxy-3-methylbutanoate. (R)-2,3-Dihydroxy-3-methylbutanoate + NADP+ <=> (S)-2-Acetolactate + NADPH + H+ (R04439, EC 1.1.1.86). Catalysed by ketol-acid reductoisomerase: ilvC.
(4) (R)-2,3-Dihydroxy-3-methylbutanoate => 3-Methyl-2-oxobutanoic acid. (R)-2,3-Dihydroxy-3-methylbutanoate <=> 3-Methyl-2-oxobutanoic acid + H2O (R04441, EC 4.2.1.9). Catalysed by dihydroxy-acid dehydratase: ilvD (KS242_07065).
(5) 3-Methyl-2-oxobutanoic acid => L-Valine. L-Valine + 2-Oxoglutarate <=> 3-Methyl-2-oxobutanoic acid + L-Glutamate (R01214, EC 2.6.1.42). Catalysed by branched-chain amino acid aminotransferase: KS242_08935.
(6) New starting compound: 2-Oxobutanoate => (S)-2-Aceto-2-hydroxybutanoate. Pyruvate + 2-Oxobutanoate <=> (S)-2-Aceto-2-hydroxybutanoate + CO2 (R08648, EC 2.2.1.6). Catalysed by acetolactate synthase I/II/III large subunit: ilvB, KS242_12910; acetolactate synthase I/III small subunit: ilvN.
(7) (S)-2-Aceto-2-hydroxybutanoate <=> (R)-3-Hydroxy-3-methyl-2-oxopentanoate (R05069, EC 1.1.1.86). Catalysed by ketol-acid reductoisomerase: ilvC.
(8) (R)-3-Hydroxy-3-methyl-2-oxopentanoate <=> (R)-2,3-Dihydroxy-3-methylpentanoate. (R)-2,3-Dihydroxy-3-methylpentanoate + NADP+ <=> (R)-3-Hydroxy-3-methyl-2-oxopentanoate + NADPH + H+ (R05068, EC 1.1.1.86). Catalysed by ketol-acid reductoisomerase: ilvC.
(9) (R)-2,3-Dihydroxy-3-methylpentanoate => (S)-3-Methyl-2-oxopentanoic acid. (R)-2,3-Dihydroxy-3-methylpentanoate <=> (S)-3-Methyl-2-oxopentanoic acid + H2O (R05070, EC 4.2.1.9). Catalysed by dihydroxy-acid dehydratase: ilvD.
(10) (S)-3-Methyl-2-oxopentanoic acid => L-Isoleucine. L-Isoleucine + 2-Oxoglutarate <=> (S)-3-Methyl-2-oxopentanoic acid + L-Glutamate (R02199, EC 2.6.1.42). Catalysed by branched-chain amino acid aminotransferase: KS242_08935.

Leucine biosynthesis, 2-oxoisovalerate => 2-oxoisocaproate (module M00432, complete in this genome)
(1) 3-Methyl-2-oxobutanoic acid + Acetyl-CoA => alpha-Isopropylmalate. alpha-Isopropylmalate + CoA <=> Acetyl-CoA + 3-Methyl-2-oxobutanoic acid + H2O (R01213, EC 2.3.3.13). Catalysed by 2-isopropylmalate synthase: KS242_07045.
(2) alpha-Isopropylmalate <=> (2R,3S)-3-Isopropylmalate. alpha-Isopropylmalate <=> 2-Isopropylmaleate + H2O (R03968, EC 4.2.1.33). Catalysed by 3-isopropylmalate/(R)-2-methylmalate dehydratase large subunit: leuC (KS242_07035); 3-isopropylmalate/(R)-2-methylmalate dehydratase small subunit: leuD (KS242_07030). Then: (2R,3S)-3-Isopropylmalate <=> 2-Isopropylmaleate + H2O (R04001, EC 4.2.1.33). Catalysed by 3-isopropylmalate/(R)-2-methylmalate dehydratase large subunit: leuC; 3-isopropylmalate/(R)-2-methylmalate dehydratase small subunit: leuD.
(3) (2R,3S)-3-Isopropylmalate => 4-Methyl-2-oxopentanoate. (2R,3S)-3-Isopropylmalate + NAD+ <=> (2S)-2-Isopropyl-3-oxosuccinate + NADH + H+ (R04426, EC 1.1.1.85). Catalysed by 3-isopropylmalate dehydrogenase: leuB (KS242_07040). Then: 4-Methyl-2-oxopentanoate + CO2 <=> (2S)-2-Isopropyl-3-oxosuccinate (R01652). Non-enzymatic.

Isoleucine biosynthesis, pyruvate => 2-oxobutanoate (module M00535, partly present)
(1) Pyruvate => (R)-2-Methylmalate. Reaction R07399. No gene is listed for this step.
(2) (R)-2-Methylmalate => 2-Methylmaleate. (R)-2-Methylmalate <=> 2-Methylmaleate + H2O (R03896, EC 4.2.1.35). Catalysed by 3-isopropylmalate/(R)-2-methylmalate dehydratase large subunit: leuC; 3-isopropylmalate/(R)-2-methylmalate dehydratase small subunit: leuD.
(3) 2-Methylmaleate => D-erythro-3-Methylmalate. 2-Methylmaleate + H2O <=> D-erythro-3-Methylmalate (R03898, EC 4.2.1.35). Catalysed by 3-isopropylmalate/(R)-2-methylmalate dehydratase large subunit: leuC; 3-isopropylmalate/(R)-2-methylmalate dehydratase small subunit: leuD.
(4) D-erythro-3-Methylmalate => 2-Oxobutanoate. 2-Oxobutanoate + CO2 + NADH + H+ <=> D-erythro-3-Methylmalate + NAD+ (R00994, EC 1.1.1.85). Catalysed by 3-isopropylmalate dehydrogenase: leuB.

Further reactions
* L-Threonine => 2-Oxobutanoate. L-Threonine <=> 2-Oxobutanoate + Ammonia (R00996, EC 4.3.1.19). Catalysed by threonine dehydratase: ilvA (KS242_07025).
* 3-Methyl-2-oxobutanoic acid => L-Valine. L-Valine + H2O + NAD+ <=> 3-Methyl-2-oxobutanoic acid + Ammonia + NADH + H+ (R01434, EC 1.4.1.9). Catalysed by leucine dehydrogenase: KS242_09920.
* (S)-3-Methyl-2-oxopentanoic acid => L-Isoleucine. L-Isoleucine + NAD+ + H2O <=> (S)-3-Methyl-2-oxopentanoic acid + Ammonia + NADH + H+ (R02196, EC 1.4.1.9). Catalysed by leucine dehydrogenase: KS242_09920.
* L-Leucine <=> 4-Methyl-2-oxopentanoate. L-Leucine + H2O + NAD+ <=> 4-Methyl-2-oxopentanoate + Ammonia + NADH + H+ (R01088, EC 1.4.1.9). Catalysed by leucine dehydrogenase: KS242_09920.
* L-Leucine <=> 4-Methyl-2-oxopentanoate. L-Leucine + 2-Oxoglutarate <=> 4-Methyl-2-oxopentanoate + L-Glutamate (R01090, EC 2.6.1.42). Catalysed by branched-chain amino acid aminotransferase: KS242_08935.

Modules complete in this genome
* Valine/isoleucine biosynthesis, pyruvate => valine / 2-oxobutanoate => isoleucine (M00019)
* Isoleucine biosynthesis, threonine => 2-oxobutanoate => isoleucine (M00570)
* Leucine biosynthesis, 2-oxoisovalerate => 2-oxoisocaproate (M00432)
